# Amino acid metabolism > biosynthesis > shikimate family > shikimate pathway > 5-enolpyruvyl-shikimate 3-phosphate (EPSP) synthase

Organism: Davidia involucrata
Source: MapMan bin assignment (PLAZA 5.0)

Genes assigned to this bin (2):
- Dinv43695
- Dinv32368

Identifier: 4.1.5.1.5
Parent bin: Amino acid metabolism > biosynthesis > shikimate family > shikimate pathway
